A KEGG organism pathway
Organism: Flavobacterium magnum (Prokaryotes > Bacteria > Bacteroidota > Flavobacterium)
The steps and any description are KEGG's general ones. This genome's genes are matched to them by orthology.

Reactions:
  Glucosylceramide => N-Acylsphingosine. Glucosylceramide + H2O <=> D-Glucose + N-Acylsphingosine (R01498, EC 3.2.1.45). Catalysed by glucosylceramidase: HYN48_06185, HYN48_07410.
  Lactosylceramide => Glucosylceramide. Lactosylceramide + H2O <=> Glucosylceramide + D-Galactose (R03355, EC 3.2.1.23). Catalysed by beta-galactosidase: HYN48_03960.
  Gangliotriaosylceramide-II3 sulfate => Lactosylceramide sulfate. Gangliotriaosylceramide-II3 sulfate + H2O <=> Lactosylceramide sulfate + N-Acetyl-D-galactosamine (R12963, EC 3.2.1.52). Catalysed by hexosaminidase: HYN48_05760.
  Globoside => alpha-D-Galactosyl-(1->4)-beta-D-galactosyl-(1->4)-beta-D-glucosyl-(1<->1)-ceramide. alpha-D-Galactosyl-(1->4)-beta-D-galactosyl-(1->4)-beta-D-glucosyl-(1<->1)-ceramide + N-Acetyl-D-galactosamine <=> Globoside + H2O (R04184, EC 3.2.1.52). Catalysed by hexosaminidase: HYN48_05760.
  N-Acetyl-D-galactosaminyl-(N-acetylneuraminyl)-D-galactosyl-D-glucosylceramide => GM3. N-Acetyl-D-galactosaminyl-(N-acetylneuraminyl)-D-galactosyl-D-glucosylceramide + H2O <=> GM3 + N-Acetyl-D-galactosamine (R04586, EC 3.2.1.52). Catalysed by hexosaminidase: HYN48_05760.
  GA2 => Lactosylceramide. GA2 + H2O <=> Lactosylceramide + N-Acetyl-D-galactosamine (R03492, EC 3.2.1.52). Catalysed by hexosaminidase: HYN48_05760.
  D-Glucosylsphingosine => Sphingosine. D-Glucosylsphingosine + H2O <=> D-Glucose + Sphingosine (R13178, EC 3.2.1.45). Catalysed by glucosylceramidase: HYN48_06185, HYN48_07410.

Compounds on the reference map, across all species:
L-Serine; Palmitoyl-CoA; N-Acylsphingosine; Sphingosine; Ethanolamine phosphate; Sphingomyelin; Sphinganine; Sphinganine 1-phosphate; Glucosylceramide; Lactosylceramide; Psychosine; Galactosylceramide; 3-Dehydrosphinganine; Ceramide 1-phosphate; D-Glucosylsphingosine; Globoside; Lactosylceramide sulfate; Sphingosyl-phosphocholine; GM3; alpha-D-Galactosyl-(1->4)-beta-D-galactosyl-(1->4)-beta-D-glucosyl-(1<->1)-ceramide; N-Acetyl-D-galactosaminyl-(N-acetylneuraminyl)-D-galactosyl-D-glucosylceramide; D-Galactosyl-N-acetyl-D-galactosaminyl-(N-acetylneuraminyl)-D-galactosyl-D-glucosylceramide; Ceramide 2-aminoethylphosphonate; Ceramide phosphoethanolamine; Sphingosine 1-phosphate; Sulfatide; Digalactosylceramide; Digalactosylceramide sulfate; GM4; GA2; GA1; Dihydroceramide; Phytosphingosine; Phytoceramide; Gangliotriaosylceramide-II3 sulfate

This pathway is Sphingolipid metabolism - Flavobacterium magnum.
KEGG pathway fmg00600
Class: Metabolism > Lipid metabolism

Related pathways:
  Glycine, serine and threonine metabolism
